DUMP biosynthesis in Acetobacter fabarum

Class: Pyrimidine metabolism. Proteins placed by automatic annotation (unreviewed entries).

Sub-pathway: dUMP from dCTP (dUTP route)
Step 1 of 2: dCTP deaminase (EC 3.5.4.13). Genes: dcd (B8X00_08145, A0A269XXU0)
  dCTP + H2O + H(+) = dUTP + NH4(+) [RHEA:22680]
Step 2 of 2: dUTP diphosphatase (EC 3.6.1.23). Genes: dut (B8X00_00095, A0A269Y129)
  dUTP + H2O = dUMP + diphosphate + H(+) [RHEA:10248]
